Protein homeostasis > ubiquitin-proteasome system > ubiquitin-fold protein deconjugation > ubiquitin deconjugation > UBP deubiquitinase activities > deubiquitinase (UBP1-2)
Brassica oleracea, MapMan bin assignment (PLAZA 5.0)

Identifier: 19.2.3.1.1.1
Parent bin: Protein homeostasis > ubiquitin-proteasome system > ubiquitin-fold protein deconjugation > ubiquitin deconjugation > UBP deubiquitinase activities

Genes assigned to this bin (3):
- BolC8t52736H
- BolC8t46959H
- BolC4t23225H
